Organism: Corymbia citriodora

Inferred computationally, by protein orthology, from the curated rice pathway; names of forms and residue numbers follow that pathway's proteins.

Steps (the source gives no order; links and order are inferred where one step's product is used by another):

1. glycolate+O2 -> glyoxylate+H2O2
Reaction: glycolate → glyoxylate
Location: peroxisomal matrix
Catalyst: Homologues of Glycolate oxidase, (S)-2-hydroxy-acid oxidase activity (EC 1.1.3.15)
Where:
  Homologues of Glycolate oxidase = any of gene-BT93_D0218, gene-BT93_F1410
Next: step 4, step 2

2. serine+glyoxylate -> glycine+hydroxypyruvate
Reaction: L-Ser + glyoxylate → hydroxypyruvate + Gly
Location: peroxisomal matrix
Catalyst: gene-BT93_B3211, L-serine:glyoxylate transaminase activity (EC 2.6.1.45)
Where:
  L-Ser = L-serine
  hydroxypyruvate = 3-hydroxypyruvic acid
  Gly = glycine
Next: step 3

3. hydroxypyruvate+NADH -> glycerate+NAD+
Reaction: hydroxypyruvate + NADH → glycerate + NAD+
Location: peroxisomal matrix
Catalyst: gene-BT93_D1946, hydroxypyruvate reductase (NADH) activity (EC 1.1.1.29)
Where:
  glycerate = D-glyceric acid

4. glyoxylate+glutamate -> glycine+alpha-ketoglutarate
Reaction: L-Glu + glyoxylate → Gly + 2OG
Location: peroxisomal matrix
Catalyst: gene-BT93_H1876, glycine:2-oxoglutarate transaminase activity (EC 2.6.1.4)
Where:
  L-Glu = L-glutamic acid
  2OG = 2-oxoglutarate(2-)

5. D-ribulose-1,5-bisphosphate+O2 -> 2-phosphoglycolate+3-phosphoglycerate
Reaction: D-ribulose-1,5-bisphosphate + O2 → 2-phosphoglycolate + 3PG
Location: chloroplast
Catalyst: RuBisCO, ribulose-bisphosphate carboxylase activity (EC 4.1.1.39)
Where:
  D-ribulose-1,5-bisphosphate = D-ribose 1,5-bisphosphate
  2-phosphoglycolate = 2-phosphoglycolic acid
  3PG = 3-phosphonato-D-glycerate(3-)
  RuBisCO = complex of rbcS, Ghost homologue of rbcL
  rbcS = any of Homologues of rbcS, gene-BT93_A1043
  Homologues of rbcS = any of gene-BT93_B2476, gene-BT93_J0979, gene-BT93_F0137
Next: step 6

6. 2-phosphoglycolate+H2O -> glycolate+phosphate
Reaction: 2-phosphoglycolate + H2O → glycolate + phosphate
Location: chloroplast
Catalyst: gene-BT93_F0694, phosphoglycolate phosphatase activity (EC 3.1.3.18)
Where:
  glycolate = glycolic acid

7. glycine+5,10-CH2-THF -> serine+THF
Reaction: Gly + 5,10-methylene-THF → L-Ser + THF
Location: mitochondrial matrix
Where:
  5,10-methylene-THF = (6R)-5,10-methylenetetrahydrofolate(2-)
  THF = (6S)-5,6,7,8-tetrahydrofolate(2-)
Next: step 8

8. glycine+NAD+THF -> 5,10-ch2-THF+CO2+NH3+NADH
Reaction: Gly + NAD+ + THF → 5,10-methylene-THF + CO2 + NADH + NH3
Location: mitochondrial matrix
Catalyst: GDC, glycine dehydrogenase (decarboxylating) activity (EC 1.4.4.2)
Where:
  GDC = complex of GDC-H, gene-BT93_H2835, Homologues of GDC-P, gene-BT93_E2519
  GDC-H = any of Homologues of GDC-H, gene-BT93_D1547
  Homologues of GDC-H = any of gene-BT93_E2696, gene-BT93_C1182
  Homologues of GDC-P = any of gene-BT93_H0540, gene-BT93_B2802
Next: step 7

9. glycerate+ATP -> 3-phosphoglycerate+ADP
Reaction: glycerate + ATP → ADP + 3PG
Location: chloroplast

Participating genes (17): gene-BT93_A1043, gene-BT93_B2476, gene-BT93_B2802, gene-BT93_B3211, gene-BT93_C1182, gene-BT93_D0218, gene-BT93_D1547, gene-BT93_D1946, gene-BT93_E2519, gene-BT93_E2696, gene-BT93_F0137, gene-BT93_F0694, gene-BT93_F1410, gene-BT93_H0540, gene-BT93_H1876, gene-BT93_H2835, gene-BT93_J0979

These steps make up the pathway: Photorespiration
Plant Reactome R-CCI-1119312; GO: photorespiration (GO:0009853)

Part of: Metabolism and regulation